A KEGG organism pathway
Organism: Geobacter sulfurreducens PCA (Prokaryotes > Bacteria > Thermodesulfobacteriota > Geobacter)
Genes are placed on KEGG's reference pathway by orthology. The organism may not use every step.

Genes
* GSU0950: efflux pump, RND family, outer membrane protein [K12340]
* GSU1482: efflux pump, RND family, outer membrane protein [K12340]
* GSU1609: efflux pump, RND family, outer membrane protein [K12340]
* pulQ (GSU1778): type II secretion system secretin lipoprotein PulQ [K02453]
* gspD (GSU0329): type II secretion system lipoprotein GspD, putative [K02453]
* gspC (GSU0330): type II secretion system protein GspC, putative serine protease [K02452]
* gspF (GSU0327): type II secretion system inner membrane protein GspF [K02455]
* pulG (GSU1777): type II secretion system pseudopilin PulG [K02456]
* gspG (GSU0326): type II secretion system major pseudopilin GspG [K02456]
* oxpG (GSU1776): type II secretion system pseudopilin OxpG [K02456]
* gspH (GSU0325): type II secretion system minor pseudopilin GspH [K02457]
* gspI (GSU0324): type II secretion system minor pseudopilin GspI [K02458]
* gspJ (GSU0323): type II secretion system minor pseudopilin GspJ [K02459]
* gspK (GSU0322): type II secretion system minor pseudopilin GspK [K02460]
* gspL (GSU0321): type II secretion system protein GspL, putative [K02461]
* gspM (GSU0320): type II secretion system protein GspM, putative [K02462]
* gspE (GSU0328): type II secretion system ATPase GspE [K02454; EC 7.4.2.8]
* secD (GSU2617): protein export membrane protein SecD [K03072]
* secF (GSU2616): protein export membrane protein SecF [K03074]
* secE (GSU2869): preprotein translocase, SecE subunit [K03073]
* secG (GSU1627): preprotein translocase, SecG subunit [K03075]
* secY (GSU2837): preprotein translocase, SecY subunit [K03076]
* yajC (GSU2618): preprotein translocase, YajC subunit [K03210]
* yidC (GSU3466): preprotein translocase subunit YidC [K03217]
* secA (GSU2050): preprotein translocase, SecA subunit [K03070; EC 7.4.2.8]
* ftsY (GSU1132): signal recognition particle GTPase FtsY [K03110]
* ffh (GSU0642): signal recognition particle protein [K03106; EC 3.6.5.4]
* tatB (GSU0022): twin-arginine translocation pathway protein TatB [K03116]
* tatA (GSU3190): twin-arginine translocation pathway protein, TatA/TatE family [K03116]
* fdnT (GSU0781): twin-arginine translocation pathway protein, TatA/TatE family [K03116]
* hybT (GSU0787): twin-arginine translocation pathway protein, TatA/TatE family [K03116]
* tatC (GSU1486): twin-arginine translocation pathway protein TatC [K03118]
* tssI (GSU3177): type VI secretion system needle syringe protein TssI [K11904]
* tssD (GSU3174): type VI secretion system needle tube protein TssD [K11903]
* tssM (GSU3166): type VI secretion system ATPase and inner membrane protein TssM [K11891]
* tssL (GSU3165): type VI secretion system inner membrane protein TssL [K11892]
* tssH (GSU0433): type VI secretion system ATPase TssH, putative chaperone [K11907]

Compounds on the reference map, across all species
ATP

The pathway described above: Bacterial secretion system - Geobacter sulfurreducens PCA
KEGG pathway gsu03070
Class: Environmental Information Processing > Membrane transport

Gram-negative bacteria secrete a wide range of proteins whose functions include biogenesis of organelles, such as pilli and flagella, nutrient acquisition, virulence, and efflux of drugs and other toxins. Six distinct secretion systems have been shown to mediate protein export through the inner and outer membranes of Gram-negative bacteria. These pathways are highly conserved throughout the Gram-negative bacterial species. In Gram-positive bacteria, secreted proteins are commonly translocated across the single membrane by the Sec pathway or the two-arginine (Tat) pathway.
